Organism: Candidatus Tokpelaia hoelldobleri. Proteins placed by automatic annotation (unreviewed entries).

Sub-pathway: L-tryptophan from chorismate
Step 1 of 5: anthranilate synthase (EC 4.1.3.27). Genes: BHV28_04700 (A0A1U9JTJ5)
  chorismate + L-glutamine = anthranilate + pyruvate + L-glutamate + H(+) [RHEA:21732]
Step 2 of 5: anthranilate phosphoribosyltransferase (EC 2.4.2.18). Genes: trpD (BHV28_06570, A0A1U9JU29)
  N-(5-phospho-beta-D-ribosyl)anthranilate + diphosphate = 5-phospho-alpha-D-ribose 1-diphosphate + anthranilate [RHEA:11768]
Step 3 of 5: phosphoribosylanthranilate isomerase (EC 5.3.1.24). Genes: trpF (BHV28_17060, A0A1U9JWZ6)
  N-(5-phospho-beta-D-ribosyl)anthranilate = 1-(2-carboxyphenylamino)-1-deoxy-D-ribulose 5-phosphate [RHEA:21540]
Step 4 of 5: indole-3-glycerol-phosphate synthase (EC 4.1.1.48). Genes: trpC (BHV28_06560, A0A1U9JU14)
  1-(2-carboxyphenylamino)-1-deoxy-D-ribulose 5-phosphate + H(+) = (1S,2R)-1-C-(indol-3-yl)glycerol 3-phosphate + CO2 + H2O [RHEA:23476]
Step 5 of 5: tryptophan synthase (EC 4.2.1.20). Genes: trpB (BHV28_17070, A0A1U9JWX6), trpA (BHV28_17080, A0A1U9JX02)
  (1S,2R)-1-C-(indol-3-yl)glycerol 3-phosphate + L-serine = D-glyceraldehyde 3-phosphate + L-tryptophan + H2O [RHEA:10532]

Pathway: L-tryptophan biosynthesis (amino-acid biosynthesis) in Candidatus Tokpelaia hoelldobleri.
